A KEGG organism pathway
Organism: Streptomyces globosus (Prokaryotes > Bacteria > Actinomycetota > Streptomyces)
The steps and any description are KEGG's general ones. This genome's genes are matched to them by orthology.

Reaction sequence 1 (genes listed for only part of it)
Step 1: Sulfur-carrier protein => Adenylyl-[sulfur-carrier protein]. Reaction R07459. No gene is listed for this step.
Step 2: Adenylyl-[sulfur-carrier protein] => Thiocarboxy-[sulfur-carrier protein]. Reaction R07461. No gene is listed for this step.
Step 3: New starting compound: Glycine => Iminoglycine. Glycine + Oxygen <=> Iminoglycine + Hydrogen peroxide (R07463, EC 1.4.3.19). Catalysed by glycine oxidase: thiO (C0216_23585).
Step 4: 1-Deoxy-D-xylulose 5-phosphate + Iminoglycine + Thiocarboxy-[sulfur-carrier protein] => 2-[(2R,5Z)-2-Carboxy-4-methylthiazol-5(2H)-ylidene]ethyl phosphate. 1-Deoxy-D-xylulose 5-phosphate + Iminoglycine + Thiocarboxy-[sulfur-carrier protein] <=> 2-[(2R,5Z)-2-Carboxy-4-methylthiazol-5(2H)-ylidene]ethyl phosphate + Sulfur-carrier protein + 2 H2O (R10247, EC 2.8.1.10). Catalysed by thiazole synthase: C0216_23595.
Step 5: 2-[(2R,5Z)-2-Carboxy-4-methylthiazol-5(2H)-ylidene]ethyl phosphate => 2-(2-Carboxy-4-methylthiazol-5-yl)ethyl phosphate. Reaction R09977. No gene is listed for this step.
Step 6: New starting compound: Aminoimidazole ribotide => 4-Amino-2-methyl-5-(phosphooxymethyl)pyrimidine. Aminoimidazole ribotide + S-Adenosyl-L-methionine <=> 4-Amino-2-methyl-5-(phosphooxymethyl)pyrimidine + 5'-Deoxyadenosine + L-Methionine + Formate + CO (R03472, EC 4.1.99.17). Catalysed by phosphomethylpyrimidine synthase: C0216_30330.
Step 7: 4-Amino-2-methyl-5-(phosphooxymethyl)pyrimidine => 4-Amino-5-hydroxymethyl-2-methylpyrimidine diphosphate. ATP + 4-Amino-2-methyl-5-(phosphooxymethyl)pyrimidine <=> ADP + 4-Amino-5-hydroxymethyl-2-methylpyrimidine diphosphate (R04509, EC 2.7.4.7). Catalysed by hydroxymethylpyrimidine/phosphomethylpyrimidine kinase: thiD (C0216_06600).
Step 8: 4-Amino-5-hydroxymethyl-2-methylpyrimidine diphosphate + 2-(2-Carboxy-4-methylthiazol-5-yl)ethyl phosphate => Thiamin monophosphate. 4-Amino-5-hydroxymethyl-2-methylpyrimidine diphosphate + 2-(2-Carboxy-4-methylthiazol-5-yl)ethyl phosphate <=> Thiamin monophosphate + Diphosphate + CO2 (R10712, EC 2.5.1.3). Catalysed by thiamine-phosphate pyrophosphorylase: C0216_23570.
Step 9: Thiamin monophosphate => Thiamin diphosphate. ATP + Thiamin monophosphate <=> ADP + Thiamin diphosphate (R00617, EC 2.7.4.16). Catalysed by thiamine-monophosphate kinase: C0216_06595.

Reaction sequence 2 (genes listed for only part of it)
Step 1: 5-(2-Hydroxyethyl)-4-methylthiazole => 4-Methyl-5-(2-phosphooxyethyl)thiazole. Reaction R04448. No gene is listed for this step.
Step 2: New starting compound: 4-Amino-5-hydroxymethyl-2-methylpyrimidine => 4-Amino-2-methyl-5-(phosphooxymethyl)pyrimidine. ATP + 4-Amino-5-hydroxymethyl-2-methylpyrimidine <=> ADP + 4-Amino-2-methyl-5-(phosphooxymethyl)pyrimidine (R03471, EC 2.7.1.49). Catalysed by hydroxymethylpyrimidine/phosphomethylpyrimidine kinase: thiD.
Step 3: 4-Amino-2-methyl-5-(phosphooxymethyl)pyrimidine => 4-Amino-5-hydroxymethyl-2-methylpyrimidine diphosphate. Reaction R04509 (thiD), as in step 7 of reaction sequence 1.
Step 4: 4-Amino-5-hydroxymethyl-2-methylpyrimidine diphosphate + 4-Methyl-5-(2-phosphooxyethyl)thiazole => Thiamin monophosphate. 4-Amino-5-hydroxymethyl-2-methylpyrimidine diphosphate + 4-Methyl-5-(2-phosphooxyethyl)thiazole <=> Diphosphate + Thiamin monophosphate (R03223, EC 2.5.1.3). Catalysed by thiamine-phosphate pyrophosphorylase: C0216_23570.

Further reactions
  Thiamin monophosphate => Thiamine. Thiamin monophosphate + H2O <=> Thiamine + Orthophosphate (R02135, EC 3.1.3.100). Catalysed by ribosome biogenesis GTPase / thiamine phosphate phosphatase: rsgA (C0216_04980), rsgA (C0216_09395).
  Thiamin diphosphate => Thiamin monophosphate. Thiamin diphosphate + H2O <=> Thiamin monophosphate + Orthophosphate (R00615, EC 3.6.1.-). Catalysed by ribosome biogenesis GTPase / thiamine phosphate phosphatase: rsgA.
  Thiamin diphosphate => Thiamin triphosphate. Thiamin diphosphate + ADP <=> Thiamin triphosphate + AMP (R11319, EC 2.7.4.3). Catalysed by adenylate kinase: C0216_03025, C0216_08645.
  D-Glyceraldehyde 3-phosphate + Pyruvate => 1-Deoxy-D-xylulose 5-phosphate. Pyruvate + D-Glyceraldehyde 3-phosphate <=> 1-Deoxy-D-xylulose 5-phosphate + CO2 (R05636, EC 2.2.1.7). Catalysed by 1-deoxy-D-xylulose-5-phosphate synthase: dxs (C0216_08890).
  [Enzyme]-cysteine + L-Cysteine => [Enzyme]-S-sulfanylcysteine. [Enzyme]-cysteine + L-Cysteine <=> [Enzyme]-S-sulfanylcysteine + L-Alanine (R07460, EC 2.8.1.7). Catalysed by cysteine desulfurase: C0216_06215, C0216_23810.

This pathway is Thiamine metabolism - Streptomyces globosus.
KEGG pathway sgz00730
Class: Metabolism > Metabolism of cofactors and vitamins
